Nucleotide Salvage Pathway in Granulosicoccus antarcticus IMCC3135
Subsystem of EMBL GEMs Granulosicoccus antarcticus IMCC3135, a genome-scale metabolic model of Granulosicoccus antarcticus IMCC3135. It holds 105 reactions and 82 genes.
The model file names no subsystems; reactions are grouped by the subsystem or pathway that their identifiers have in BiGG, VMH, KEGG or MetaCyc, so a group may be only a fragment of its pathway.

reaction | equation | compartment | EC | gene rule | PMID
2',3'-cyclic-nucleotide phosphodiesterase (UMP) (periplasm) | 2',3'-Cyclic UMP + H2O => 3'-UMP + H+ | periplasm | 3.1.4.16 | WP_088919379.1 | -
3'-nucleotidase (UMP) (periplasm) | 3'-UMP + H2O => Phosphate + Uridine | periplasm | 3.1.3.6 | WP_088919379.1 | -
2',3'-cyclic-nucleotide phosphodiesterase (CMP) (periplasm) | 2',3'-Cyclic CMP + H2O => 3'-cmp + H+ | periplasm | 3.1.4.16 | WP_088919379.1 | -
3'-nucleotidase (CMP) (periplasm) | 3'-cmp + H2O => Cytidine + Phosphate | periplasm | 3.1.3.6 | WP_088919379.1 | -
2',3'-cyclic-nucleotide phosphodiesterase (AMP) (periplasm) | 2',3'-Cyclic AMP + H2O => 3'-AMP + H+ | periplasm | 3.1.4.16 | WP_088919379.1 | -
3'-nucleotidase (AMP) (periplasm) | 3'-AMP + H2O => Adenosine + Phosphate | periplasm | 3.1.3.6 | WP_088919379.1 | -
2',3'-cyclic-nucleotide phosphodiesterase (GMP) (periplasm) | 2',3'-Cyclic GMP + H2O => 3'-GMP + H+ | periplasm | 3.1.4.16 | WP_088919379.1 | -
3'-nucleotidase (GMP) (periplasm) | 3'-GMP + H2O => Guanosine + Phosphate | periplasm | 3.1.3.6 | WP_088919379.1 | -
Adenylate kinase | AMP + ATP <=> 2 ADP | cytosol | 2.7.4.3 | WP_088920805.1 | -
Adenylate cyclase | ATP => CAMP + Diphosphate | cytosol | 4.6.1.1 | WP_088916887.1 or WP_088918024.1 or WP_088918938.1 or WP_088920000.1 or (WP_088920000.1 and WP_088920611.1) | -
3',5'-cyclic-nucleotide phosphodiesterase | CAMP + H2O => AMP + H+ | cytosol | 3.1.4.53 | WP_088918874.1 or WP_088918899.1 or WP_088920855.1 or WP_088921275.1 | -
ADPribose diphosphatase | ADPribose + H2O => AMP + 2 H+ + Alpha-D-Ribose 5-phosphate | cytosol | 3.6.1.13 | WP_088921061.1 or WP_088922017.1 | -
AMP nucleosidase | AMP + H2O => Adenine + Alpha-D-Ribose 5-phosphate | cytosol | 3.2.2.4 | WP_088917114.1 | -
Adenine deaminase | Adenine + H+ + H2O => Hypoxanthine + Ammonium | cytosol | 3.5.4.2 | WP_088916720.1 or WP_088919242.1 | -
Hypoxanthine dehydrogenase | H2O + Hypoxanthine + NAD+ => H+ + NADH + Xanthine | cytosol | 1.17.1.4 | WP_088919036.1 or WP_088921859.1 or WP_088921936.1 or (WP_088916583.1 and WP_088921681.1) | -
Xanthine dehydrogenase | H2O + NAD+ + Xanthine => H+ + NADH + Urate | cytosol | 1.17.1.4 | WP_088919036.1 or WP_088921513.1 or WP_088921859.1 or WP_088921936.1 or (WP_088916583.1 and WP_088921681.1) | -
Xanthine phosphoribosyltransferase | 5-Phospho-alpha-D-ribose 1-diphosphate + Xanthine => Diphosphate + Xanthosine 5'-phosphate | cytosol | 2.4.2.8 | WP_088920134.1 | -
5'-nucleotidase (XMP) | H2O + Xanthosine 5'-phosphate => Phosphate + Xanthosine | cytosol | 3.1.3.5 | WP_088919379.1 or WP_088920093.1 | -
Xanthosine hydrolase | H2O + Xanthosine => D-Ribose + Xanthine | cytosol | 3.2.2.1 | WP_088917330.1 | -
Hypoxanthine phosphoribosyltransferase (Hypoxanthine) | Hypoxanthine + 5-Phospho-alpha-D-ribose 1-diphosphate => IMP + Diphosphate | cytosol | 2.4.2.8 | WP_088920134.1 | -
5'-nucleotidase (IMP) | H2O + IMP => Inosine + Phosphate | cytosol | 3.1.3.5 | WP_088920093.1 | -
Inosine hydrolase | H2O + Inosine => Hypoxanthine + D-Ribose | cytosol | 3.2.2.8 | WP_088917330.1 | -
Purine-nucleoside phosphorylase (Deoxyinosine) | Deoxyinosine + Phosphate <=> 2-Deoxy-D-ribose 1-phosphate + Hypoxanthine | cytosol | 2.4.2.4 | - | -
Adenine phosphoribosyltransferase | Adenine + 5-Phospho-alpha-D-ribose 1-diphosphate => AMP + Diphosphate | cytosol | 2.4.2.8 | WP_088920052.1 | -
Ap4A synthetase | 2 ATP + H+ => P1,P4-Bis(5'-adenosyl) tetraphosphate + Diphosphate | cytosol | 2.7.7 | WP_088920291.1 | -
Ap4A hydrolase | P1,P4-Bis(5'-adenosyl) tetraphosphate + H2O => 2 ADP + 2 H+ | cytosol | 3.6.1.41 | WP_088917533.1 | -
ATP amine hydrolysis (spontaneous) | ATP + H+ + H2O => ITP + Ammonium | cytosol | 3.5.4.18 | none (spontaneous) | -
Adentylate kinase (ITP) | AMP + ITP <=> ADP + IDP | cytosol | - | - | -
Nucleoside-triphosphatase (ITP) | H2O + ITP => H+ + IDP + Phosphate | cytosol | 3.6.1.5 | WP_088919494.1 | -
Nucleoside triphosphate pyrophosphorylase (itp) | H2O + ITP => H+ + IMP + Diphosphate | cytosol | 3.6.1.8 | WP_088916010.1 | -
Cytosine deaminase | Cytosine + H+ + H2O => Ammonium + Uracil | cytosol | 3.5.4.1 | WP_088917657.1 or WP_088920417.1 or WP_088920974.1 | -
Pyrimidine oxygenase | H+ + NADH + O2 + Uracil => NAD+ + Ureidoacrylate peracid | cytosol | - | WP_088917147.1 and WP_088921774.1 | -
Peroxyureidoacrylate hydrolase | H2O + Ureidoacrylate peracid => Carbamate + H+ + Peroxyaminoacrylate | cytosol | 3.5.1.110 | WP_088918066.1 | -
Carbamate deaminase | Carbamate + 2 H+ => CO2 + Ammonium | cytosol | 4.2.1.104 | none (spontaneous) | -
Peroxyaminoacrylate reductase | NADH + Peroxyaminoacrylate => 3-Aminoacrylate + H2O + NAD+ | cytosol | - | WP_088916220.1 | -
3-aminoacrylate hydrolase | 3-Aminoacrylate + H+ + H2O => Malonate semialdehyde + Ammonium | cytosol | 3.5.1.- | WP_088921202.1 | -
Malonic semialdehyde reductase | H+ + Malonate semialdehyde + NADPH => 3-Hydroxypropanoate + NADP+ | cytosol | 1.1.1.298 | WP_088918661.1 or WP_088920926.1 | -
Uracil phosphoribosyltransferase | 5-Phospho-alpha-D-ribose 1-diphosphate + Uracil => Diphosphate + UMP | cytosol | 2.4.2.9 | WP_088920320.1 or WP_088921702.1 | -
5'-nucleotidase (UMP) | H2O + UMP => Phosphate + Uridine | cytosol | 3.1.3.5 | WP_088917673.1 or WP_088919379.1 or WP_088920093.1 | -
Uridine kinase  ATPUridine | ATP + Uridine => ADP + H+ + UMP | cytosol | 2.7.1.48 | WP_088919728.1 | -
UMP kinase | ATP + UMP <=> ADP + UDP | cytosol | 2.7.4.4 | WP_088920114.1 or WP_088920138.1 | -
Uridine kinase (GTP:Uridine) | GTP + Uridine => GDP + H+ + UMP | cytosol | 2.7.1.48 | WP_088919728.1 | -
Cytidylate kinase (CMP) | ATP + CMP <=> ADP + CDP | cytosol | 2.7.4.25 | WP_088920138.1 | -
Nucleoside-diphosphate kinase (ATP:CDP) | ATP + CDP <=> ADP + CTP | cytosol | 2.7.4.6 | WP_088919858.1 | -
Nucleoside-triphosphatase (CTP) | CTP + H2O => CDP + H+ + Phosphate | cytosol | 3.6.1.5 | WP_088919494.1 | -
Ribonucleoside-diphosphate reductase (CDP) | CDP + Reduced thioredoxin => DCDP + H2O + Oxidized thioredoxin | cytosol | 1.17.4.1 | WP_088916922.1 or WP_088920769.1 or (WP_088921529.1 and WP_088921530.1) | -
Cytidylate kinase (dCMP) | ATP + DCMP <=> ADP + DCDP | cytosol | 2.7.4.25 | WP_088920138.1 | -
Nucleoside-diphosphate kinase (ATP:dCDP) | ATP + DCDP <=> ADP + DCTP | cytosol | 2.7.4.6 | WP_088919858.1 | -
DCTP deaminase | DCTP + H+ + H2O => DUTP + Ammonium | cytosol | 3.5.4.13 | WP_088915977.1 | -
DUTP diphosphatase | DUTP + H2O => DUMP + H+ + Diphosphate | cytosol | 3.6.1.23 | WP_088921384.1 | -
5'-nucleotidase (dUMP) | DUMP + H2O => Deoxyuridine + Phosphate | cytosol | 3.1.3.89 | WP_088917673.1 or WP_088919379.1 or WP_088920093.1 | -
Deoxyuridine kinase (ATP:Deoxyuridine) | ATP + Deoxyuridine => ADP + DUMP + H+ | cytosol | 2.7.1.21 | WP_088916751.1 | -
Thymidylate synthase | DUMP + 5,10-Methylenetetrahydrofolate => 7,8-Dihydrofolate + DTMP | cytosol | 2.1.1.45 | WP_088915754.1 or WP_088917502.1 | -
DTMP kinase | ATP + DTMP <=> ADP + DTDP | cytosol | 2.7.4.9 | WP_088919842.1 or WP_088920636.1 | -
Nucleoside-diphosphate kinase (ATP:dTDP) | ATP + DTDP <=> ADP + DTTP | cytosol | 2.7.4.6 | WP_088919858.1 | -
Nucleoside triphosphate pyrophosphorylase (dttp) | DTTP + H2O => DTMP + H+ + Diphosphate | cytosol | 3.6.1.19 | WP_088915966.1 | -
5'-nucleotidase (dTMP) | DTMP + H2O => Phosphate + Thymidine | cytosol | 3.1.3.89 | WP_088917673.1 or WP_088919379.1 or WP_088920093.1 | -
Thymidine kinase (ATP:thymidine) | ATP + Thymidine => ADP + DTMP + H+ | cytosol | 2.7.1.21 | WP_088916751.1 | -
Uridylate kinase (dUMP) | ATP + DUMP <=> ADP + DUDP | cytosol | 2.7.4.9 | WP_088920114.1 | -
Nucleoside-diphosphate kinase (ATP:dUDP) | ATP + DUDP <=> ADP + DUTP | cytosol | 2.7.4.6 | WP_088919858.1 | -
Nucleoside triphosphate pyrophosphorylase (dctp) | DCTP + H2O => DCMP + H+ + Diphosphate | cytosol | 3.6.1.65 | WP_088915966.1 | -
5'-nucleotidase (dCMP) | DCMP + H2O => Deoxycytidine + Phosphate | cytosol | 3.1.3.89 | WP_088919379.1 or WP_088920093.1 | -
Ribonucleoside-diphosphate reductase (CDP) (glutaredoxin) | CDP + Glutaredoxin (reduced) => DCDP + Glutaredoxin (oxidized) + H2O | cytosol | - | (WP_088921094.1 and WP_088921529.1 and WP_088921530.1) or (WP_088921190.1 and WP_088921529.1 and WP_088921530.1) | -
Nucleoside triphosphate pyrophosphorylase (ctp) | CTP + H2O => CMP + H+ + Diphosphate | cytosol | 3.6.1.8 | WP_088915966.1 | -
Ribonucleoside-triphosphate reductase (CTP) (flavodoxin) | CTP + Flavodoxin (reduced) - obsolete => DCTP + H2O + Flavodoxin (oxidized) - obsolete | cytosol | - | - | -
Diguanylate cyclase | 2 GTP => 2 Diphosphate + Cyclic diguanosine monophosphate | cytosol | - | WP_088917000.1 or WP_088917939.1 or WP_088917997.1 or WP_088918114.1 or WP_088919315.1 or WP_088919316.1 or WP_088920372.1 or WP_088920729.1 or WP_088921309.1 or WP_088921335.1 or WP_088922140.1 | -
GTP amine hydrolysis (spontaneous) | GTP + H+ + H2O => Ammonium + XTP | cytosol | - | none (spontaneous) | -
Nucleoside triphosphate pyrophosphorylase (xtp) | H2O + XTP => H+ + Diphosphate + Xanthosine 5'-phosphate | cytosol | 3.6.1.66 | WP_088916010.1 | -
Guanylate cyclase | GTP => 3',5'-Cyclic GMP + Diphosphate | cytosol | 4.6.1.2 | WP_088918024.1 or WP_088920000.1 | -
3',5'-cyclic-nucleotide phosphodiesterase | 3',5'-Cyclic GMP + H2O => GMP + H+ | cytosol | 3.1.4.35 | WP_088918899.1 or WP_088921275.1 | -
Guanylate kinase (GMP:ATP) | ATP + GMP <=> ADP + GDP | cytosol | 2.7.4.8 | WP_088916117.1 or WP_088921418.1 | -
5'-nucleotidase (GMP) | GMP + H2O => Guanosine + Phosphate | cytosol | 3.1.3.5 | WP_088919379.1 or WP_088920093.1 | -
Guanine deaminase | Guanine + H+ + H2O => Ammonium + Xanthine | cytosol | 3.5.4.3 | WP_088916581.1 or WP_088920973.1 or WP_088922215.1 | -
Guanine phosphoribosyltransferase | Guanine + 5-Phospho-alpha-D-ribose 1-diphosphate => GMP + Diphosphate | cytosol | 2.4.2.8 | WP_088920134.1 | -
Linear diguanylate phosphodiesterase | H2O + 5-Phosphoguanylyl(3->5)guanosine => 2 GMP + H+ | cytosol | - | - | -
Nucleoside-diphosphate kinase (ATP:GDP) | ATP + GDP <=> ADP + GTP | cytosol | 2.7.4.6 | WP_088919858.1 | -
Nucleoside-diphosphate kinase (ATP:UDP) | ATP + UDP <=> ADP + UTP | cytosol | 2.7.4.6 | WP_088919858.1 | -
Nucleoside triphosphate pyrophosphorylase (utp) | H2O + UTP => H+ + Diphosphate + UMP | cytosol | 3.6.1.8 | WP_088915966.1 | -
Nicotinate-nucleotide adenylyltransferase | ATP + H+ + Nicotinate D-ribonucleotide <=> Deamino-NAD+ + Diphosphate | cytosol | 2.7.7.18 | WP_088920942.1 | -
5'-nucleotidase (CMP) | CMP + H2O => Cytidine + Phosphate | cytosol | 3.1.3.91 | WP_088919379.1 or WP_088920093.1 | -
ATP:cytidine 5'-phosphotransferase | ATP + Cytidine => ADP + CMP + H+ | cytosol | 2.7.1.48 | WP_088919728.1 | -
Cytidine kinase (GTP) | Cytidine + GTP => CMP + GDP + H+ | cytosol | 2.7.1.48 | WP_088919728.1 | -
5'-nucleotidase (AMP) | AMP + H2O => Adenosine + Phosphate | cytosol | 3.1.3.5 | WP_088919379.1 or WP_088920093.1 | -
Nucleoside-triphosphatase (GTP) | GTP + H2O => GDP + H+ + Phosphate | cytosol | 3.6.5.6 | WP_088919494.1 | -
Nucleoside triphosphate pyrophosphorylase (gtp) | GTP + H2O => GMP + H+ + Diphosphate | cytosol | 3.6.1.8 | WP_088915966.1 or WP_088920724.1 | -
Nucleoside triphosphate pyrophosphorylase (atp) | ATP + H2O => AMP + H+ + Diphosphate | cytosol | 3.6.1.8 | WP_088915966.1 | -
Nucleoside triphosphate tripolyhydrolase | GTP + H2O => Guanosine + Inorganic triphosphate | cytosol | - | WP_088917101.1 | -
Ribonucleoside-diphosphate reductase (ADP) | ADP + Reduced thioredoxin => DADP + H2O + Oxidized thioredoxin | cytosol | 1.17.4.1 | WP_088916922.1 or WP_088920769.1 | -
Deoxyadenylate kinase | ATP + DAMP <=> ADP + DADP | cytosol | 2.7.4.3 | WP_088916653.1 or WP_088920805.1 | -
Nucleoside-diphosphate kinase (ATP:dADP) | ATP + DADP <=> ADP + DATP | cytosol | 2.7.4.6 | WP_088919858.1 | -
DATP amine hydrolysis (spontaneous) | DATP + H+ + H2O => DITP + Ammonium | cytosol | - | none (spontaneous) | -
Nucleoside triphosphate pyrophosphorylase (ditp) | DITP + H2O => DIMP + H+ + Diphosphate | cytosol | 3.6.1.66 | WP_088916010.1 | -
5'-nucleotidase (dIMP) | DIMP + H2O => Deoxyinosine + Phosphate | cytosol | - | WP_088920093.1 | -
Nucleoside triphosphate pyrophosphorylase (datp) | DATP + H2O => DAMP + H+ + Diphosphate | cytosol | 3.6.1.19 | WP_088915966.1 or WP_088920476.1 | -
5'-nucleotidase (dAMP) | DAMP + H2O => Deoxyadenosine + Phosphate | cytosol | 3.1.3.89 | WP_088919379.1 or WP_088920093.1 | -
Ribonucleoside-diphosphate reductase (ADP) (glutaredoxin) | ADP + Glutaredoxin (reduced) => DADP + Glutaredoxin (oxidized) + H2O | cytosol | - | (WP_088921094.1 and WP_088921529.1 and WP_088921530.1) or (WP_088921190.1 and WP_088921529.1 and WP_088921530.1) | -
Ribonucleoside-diphosphate reductase (GDP) | GDP + Reduced thioredoxin => DGDP + H2O + Oxidized thioredoxin | cytosol | 1.17.4.1 | WP_088916922.1 or WP_088920769.1 or (WP_088921529.1 and WP_088921530.1) | -
Deoxyguanylate kinase (dGMP:ATP) | ATP + DGMP <=> ADP + DGDP | cytosol | 2.7.4.8 | WP_088916117.1 or WP_088921418.1 | -
Nucleoside-diphosphate kinase (ATP:dGDP) | ATP + DGDP <=> ADP + DGTP | cytosol | 2.7.4.6 | WP_088919858.1 | -
Nucleoside triphosphate pyrophosphorylase (dgtp) | DGTP + H2O => DGMP + H+ + Diphosphate | cytosol | 3.6.1.19 | WP_088915966.1 or WP_088920724.1 | -
5'-nucleotidase (dGMP) | DGMP + H2O => Deoxyguanosine + Phosphate | cytosol | 3.1.3.89 | WP_088919379.1 or WP_088920093.1 | -
Nucleoside triphosphate tripolyhydrolase | DGTP + H2O => Deoxyguanosine + Inorganic triphosphate | cytosol | 3.1.5.1 | WP_088917101.1 | -
Ribonucleoside-diphosphate reductase (GDP) (glutaredoxin) | GDP + Glutaredoxin (reduced) => DGDP + Glutaredoxin (oxidized) + H2O | cytosol | - | (WP_088921094.1 and WP_088921529.1 and WP_088921530.1) or (WP_088921190.1 and WP_088921529.1 and WP_088921530.1) | -
Ribonucleoside-diphosphate reductase (UDP) | Reduced thioredoxin + UDP => DUDP + H2O + Oxidized thioredoxin | cytosol | 1.17.4.1 | WP_088916922.1 or WP_088920769.1 | -
Ribonucleoside-diphosphate reductase (UDP) (glutaredoxin) | Glutaredoxin (reduced) + UDP => DUDP + Glutaredoxin (oxidized) + H2O | cytosol | - | (WP_088921094.1 and WP_088921529.1 and WP_088921530.1) or (WP_088921190.1 and WP_088921529.1 and WP_088921530.1) | -

Genes: WP_088919379.1, WP_088921202.1, WP_088916720.1, WP_088919242.1, WP_088920805.1, WP_088916887.1, WP_088918024.1, WP_088918938.1, WP_088920000.1, WP_088920611.1, WP_088921061.1, WP_088922017.1, WP_088920052.1, WP_088917114.1, WP_088917533.1, WP_088920291.1, WP_088917657.1, WP_088920417.1, WP_088920974.1, WP_088919728.1, WP_088920138.1, WP_088916653.1, WP_088915977.1, WP_088916117.1, WP_088921418.1, WP_088917000.1, WP_088917939.1, WP_088917997.1, WP_088918114.1, WP_088919315.1, WP_088919316.1, WP_088920372.1, WP_088920729.1, WP_088921309.1, WP_088921335.1, WP_088922140.1, WP_088919842.1, WP_088920636.1, WP_088916751.1, WP_088921384.1, WP_088916581.1, WP_088920973.1, WP_088922215.1, WP_088920134.1, WP_088919036.1, WP_088921859.1, WP_088921936.1, WP_088916583.1, WP_088921681.1, WP_088917330.1, WP_088918661.1, WP_088920926.1, WP_088919858.1, WP_088920942.1, WP_088917673.1, WP_088920093.1, WP_088919494.1, WP_088915966.1, WP_088920724.1, WP_088916010.1, WP_088920476.1, WP_088917101.1, WP_088918874.1, WP_088918899.1, WP_088920855.1, WP_088921275.1, WP_088916220.1, WP_088917147.1, WP_088921774.1, WP_088916922.1, WP_088920769.1, WP_088921094.1, WP_088921529.1, WP_088921530.1, WP_088921190.1, WP_088915754.1, WP_088917502.1, WP_088920114.1, WP_088920320.1, WP_088921702.1, WP_088918066.1, WP_088921513.1